Nitrate reduction (assimilation) in Leptospira jelokensis

Class: Nitrogen metabolism. Proteins placed by automatic annotation (unreviewed entries).

Other members. Genes: EHQ62_01115 (A0A4Z0ZYB5)
